L-homocysteine biosynthesis in Oxynema aestuarii AP17

Class: Amino-acid biosynthesis. Proteins placed by automatic annotation (unreviewed entries).

Sub-pathway: L-homocysteine from S-adenosyl-L-homocysteine
Step 1 of 1: adenosylhomocysteinase (EC 3.13.2.1). Genes: ahcY (HCG48_01905, A0A6H1TSB9)
  S-adenosyl-L-homocysteine + H2O = L-homocysteine + adenosine [RHEA:21708]
